Organism: Bradyrhizobium commune. Proteins placed by automatic annotation (unreviewed entries).

Sub-pathway: biuret from cyanurate
Step 1 of 1: cyanuric acid amidohydrolase (EC 3.5.2.15). Genes: IC761_29235 (A0A7S9D3M4)
  cyanurate + H2O = 1-carboxybiuret + H(+) [RHEA:70363]

Pathway: atrazine degradation (xenobiotic degradation) in Bradyrhizobium commune.
